Organism: Citrus clementina

Inferred computationally, by protein orthology, from the curated rice pathway; names of forms and residue numbers follow that pathway's proteins.

Steps, following the curated links (steps without a link are placed after those that make their inputs):

Step 1: 2-isopropylmalate synthase
Inputs: KIV + Ac-CoA + H2O
Outputs: 2-isopropylmalate + CoA-SH
Takes place in: cytosol
Catalysed by: LOC18049707, 2-isopropylmalate synthase activity (EC 2.3.3.13)
Where:
  KIV = 3-methyl-2-oxobutanoate
  Ac-CoA = acetyl-CoA(4-)
  2-isopropylmalate = (2S)-2-isopropylmalate(2-)
  CoA-SH = coenzyme A(4-)
Follows, from another pathway: dihydroxy-acid dehydratase
Leads to: step 2

Step 2: 3-isopropylmalate dehydratase
Inputs: 2-isopropylmalate
Outputs: 3-isopropylmalate
Takes place in: cytosol
Catalysed by: 3-isopropylmalate dehydratase, 3-isopropylmalate dehydratase activity (EC 4.2.1.33)
Where:
  3-isopropylmalate = (2R,3S)-3-isopropylmalate(2-)
  3-isopropylmalate dehydratase = any of LOC18036869, LOC18032792, LOC18045793
Leads to: step 3

Step 3: 3-isopropylmalate dehydrogenase
Inputs: 3-isopropylmalate + NAD+
Outputs: 2-isopropyl-3-oxosuccinate + NADH + H+
Takes place in: cytosol
Catalysed by: 3-isopropylmalate dehydrogenase [mitochondrial matrix], 3-isopropylmalate dehydrogenase activity (EC 1.1.1.85)
Where:
  2-isopropyl-3-oxosuccinate = (2S)-2-isopropyl-3-oxosuccinate(2-)
  3-isopropylmalate dehydrogenase = any of Homologues of IDH (NAD) r2 (LOC_OS04G40310.1, LOC18038390
  Homologues of IDH (NAD) r2 (LOC_OS04G40310.1 = any of LOC18035427, LOC18037111

Step 4: Branched-chain amino acid aminotransferase
Inputs: KIC + L-Glu
Outputs: L-Leu + 2OG
Takes place in: cytosol
Catalysed by: LOC18036604, branched-chain-amino-acid:2-oxoglutarate transaminase activity (EC 2.6.1.42)
Where:
  KIC = 4-methyl-2-oxopentanoate
  L-Glu = L-glutamate(1-)
  L-Leu = L-leucine zwitterion
  2OG = 2-oxoglutarate(2-)

Participating genes (8): LOC18032792, LOC18035427, LOC18036604, LOC18036869, LOC18037111, LOC18038390, LOC18045793, LOC18049707

Pathway: Leucine biosynthesis
Plant Reactome R-CCL-1119540; GO: L-leucine biosynthetic process (GO:0009098)

Parent pathway: Amino acid biosynthesis